Pathway: Glutathione metabolism - Blautia sp. SC05B48
KEGG pathway blab00480
Organism: Blautia sp. SC05B48 (Prokaryotes > Bacteria > Clostridia > Blautia)
Projected from a reference pathway through KEGG orthologs, so not all of it need apply to this organism.
Class: Metabolism > Metabolism of other amino acids

Reactions
* 5-Oxoproline => L-Glutamate. ATP + 5-Oxoproline + 2 H2O <=> ADP + Orthophosphate + L-Glutamate (R00251, EC 3.5.2.9). Catalysed by 5-oxoprolinase (ATP-hydrolysing) subunit A: pxpA (EYS05_11645).
* Cys-Gly => Glycine + L-Cysteine. Cys-Gly + H2O <=> L-Cysteine + Glycine (R00899, EC 3.4.13.-). Catalysed by dipeptidase D: EYS05_15245.
* R-S-Cysteinylglycine => S-Substituted L-cysteine + Glycine. R-S-Cysteinylglycine + H2O <=> S-Substituted L-cysteine + Glycine (R04951, EC 3.4.13.-). Catalysed by dipeptidase D: EYS05_15245.
* NADP+ => NADPH. Isocitrate + NADP+ <=> 2-Oxoglutarate + CO2 + NADPH + H+ (R00267, EC 1.1.1.42). Catalysed by isocitrate dehydrogenase: EYS05_16640.
* Putrescine => Spermidine. S-Adenosylmethioninamine + Putrescine <=> 5'-Methylthioadenosine + Spermidine (R01920, EC 2.5.1.16). Catalysed by spermidine synthase: speE (EYS05_12800).
* Cadaverine => Aminopropylcadaverine. S-Adenosylmethioninamine + Cadaverine <=> 5'-Methylthioadenosine + Aminopropylcadaverine (R08359, EC 2.5.1.16). Catalysed by spermidine synthase: speE.
